LPS core biosynthesis in Acinetobacter suaedae

Class: Bacterial outer membrane biogenesis. Proteins placed by automatic annotation (unreviewed entries).

Member: lipid IVA 3-deoxy-D-manno-octulosonic acid transferase (EC 2.4.99.12). Genes: F2A31_00785 (A0A5P1UQA3)
  lipid IVA (E. coli) + CMP-3-deoxy-beta-D-manno-octulosonate = alpha-Kdo-(2->6)-lipid IVA (E. coli) + CMP + H(+) [RHEA:28066]
